5-methoxycarbonylmethyl-2-thiouridine-tRNA biosynthesis in Phainopepla nitens

Class: tRNA modification. Proteins placed by automatic annotation (unreviewed entries).

Other members. Genes: Elp6 (PHANIT_R02683, A0A7L1TK27), Urm1 (PHANIT_R13452, A0A7L1U3A1), Elp4 (PHANIT_R12834, A0A7L1UCB3), Elp2 (PHANIT_R14428, A0A7L1UF23), Elp1 (PHANIT_R08521, A0A7L1UJP1)
